One subsystem of EMBL GEMs Rubellimicrobium thermophilum DSM 16684, a genome-scale metabolic model of Rubellimicrobium thermophilum DSM 16684: 10 reactions and 6 genes.
The model file names no subsystems; reactions are grouped by the subsystem or pathway that their identifiers have in BiGG, VMH, KEGG or MetaCyc, so a group may be only a fragment of its pathway.

reaction | equation | compartment | EC | gene rule | PMID
Homoserine O trans acetylase | Acetyl-CoA + L-Homoserine <-> CoA + O Acetyl L homoserine | cytosol | 2.3.1.31 | WP_021097117.1 | -
O acetylhomoserine  thiol  lyase | Hydrogen sulfide + O Acetyl L homoserine -> Acetate + H+ + L-Homocysteine | cytosol | 2.5.1.49 | - | -
Adenosylhomocysteinase | S-Adenosyl-L-homocysteine + H2O <-> Adenosine + L-Homocysteine | cytosol | 3.3.1.1 | WP_021098293.1 | -
Methionine synthase | 5-Methyltetrahydrofolate + L-Homocysteine -> H+ + L-Methionine + 5,6,7,8-Tetrahydrofolate | cytosol | 2.1.1.13 | WP_021097374.1 | -
Methionine adenosyltransferase | ATP + H2O + L-Methionine -> S-Adenosyl-L-methionine + Phosphate + Diphosphate | cytosol | 2.5.1.6 | WP_021096677.1 | -
Cytosine 5 methyltransferase | S-Adenosyl-L-methionine + Cytosine <-> S-Adenosyl-L-homocysteine + H+ + 5-Methylcytosine | cytosol | 2.1.1.37 | - | -
Methionine oxidation (spontaneous) | Hydrogen peroxide + L-Methionine -> H2O + L-Methionine Sulfoxide | cytosol | - | none (spontaneous) | -
L-methionine-S-oxide reductase | L-Methionine Sulfoxide + Reduced thioredoxin -> H2O + L-Methionine + Oxidized thioredoxin | cytosol | 1.8.4.14 | WP_021097687.1 and WP_021098306.1 | -
Homoserine O-succinyltransferase | L-Homoserine + Succinyl-CoA -> CoA + O-Succinyl-L-homoserine | cytosol | 2.3.1.46 | WP_021097117.1 | -
O succinylhomoserine lyase  H2S | Hydrogen sulfide + O-Succinyl-L-homoserine -> L-Homocysteine + Succinate | cytosol | 2.5.1.-, 2.5.1.48 | - | -

Subsystem: Methionine Metabolism